5-phospho-alpha-D-ribose 1-diphosphate biosynthesis in Methylobacterium mesophilicum SR1.6/6

Class: Metabolic intermediate biosynthesis. Proteins placed by automatic annotation (unreviewed entries).

Sub-pathway: 5-phospho-alpha-D-ribose 1-diphosphate from D-ribose 5-phosphate (route I)
Step 1 of 1: ribose-phosphate diphosphokinase (EC 2.7.6.1). Genes: prs (MMSR116_04125, A0A6B9FJV5)
  D-ribose 5-phosphate + ATP = 5-phospho-alpha-D-ribose 1-diphosphate + AMP + H(+) [RHEA:15609]

Sub-pathway: 5-phospho-alpha-D-ribose 1-diphosphate from D-ribose 5-phosphate (route II)
Step 3 of 3: ribose 1,5-bisphosphate phosphokinase (EC 2.7.4.23). Genes: phnN (MMSR116_10475, A0A6B9G3I8)
  alpha-D-ribose 1,5-bisphosphate + ATP = 5-phospho-alpha-D-ribose 1-diphosphate + ADP [RHEA:20109]

Not placed at a step:
Member: phosphopentomutase (EC 5.4.2.7). Genes: deoB (MMSR116_21880, A0A6B9FTK0)
  alpha-D-ribose 1-phosphate = D-ribose 5-phosphate [RHEA:18793]
  2-deoxy-alpha-D-ribose 1-phosphate = 2-deoxy-D-ribose 5-phosphate [RHEA:27658]
